L-tryptophan degradation via kynurenine pathway in Cryobacterium fucosi

Class: Amino-acid degradation. Proteins placed by automatic annotation (unreviewed entries).

Sub-pathway: L-kynurenine from L-tryptophan
Step 1 of 2: tryptophan 2,3-dioxygenase (EC 1.13.11.11). Genes: kynA (E3T48_00160, A0A4V3IW78)
  L-tryptophan + O2 = N-formyl-L-kynurenine [RHEA:24536]
